Organism: Mus musculus
Source: Rat Genome Database disease ontology annotations
Evidence codes: ISO sequence orthology

Genes annotated directly (1):
- St3gal3 (ST3 beta-galactoside alpha-2,3-sialyltransferase 3): ISO from CTD; ISO from OMIM; ISO from ClinVar PMID:25741868

Disease: autosomal recessive intellectual developmental disorder 12
An autosomal recessive intellectual developmental disorder that has material basis in homozygous mutation in the ST3GAL3 gene on chromosome 1p34.
Identifier: DOID:0081180
Synonyms: intellectual disability, autosomal recessive 12; mental retardation, autosomal recessive 12; MRT12
Parent terms: is a autosomal recessive intellectual developmental disorder
